Pathway: Alanine, aspartate and glutamate metabolism - Saccharothrix camelliae
KEGG pathway scah00250
Organism: Saccharothrix camelliae (Prokaryotes > Bacteria > Actinomycetota > Saccharothrix)
The steps and any description are KEGG's general ones. This genome's genes are matched to them by orthology.
Only part of this genome's gene assignments is listed here.
Class: Metabolism > Amino acid metabolism

Reactions:
L-Glutamate <=> Ammonia + 2-Oxoglutarate. L-Glutamate + NADP+ + H2O <=> 2-Oxoglutarate + Ammonia + NADPH + H+ (R00248, EC 1.4.1.13). Catalysed by glutamate synthase (NADPH) large chain: gltB (AB0F89_15820), gltB (AB0F89_29385).
L-Glutamine + 2-Oxoglutarate => L-Glutamate. 2 L-Glutamate + NADP+ <=> L-Glutamine + 2-Oxoglutarate + NADPH + H+ (R00114, EC 1.4.1.13). Catalysed by glutamate synthase (NADPH) large chain: gltB.
L-Glutamate => L-Glutamine. ATP + L-Glutamate + Ammonia <=> ADP + Orthophosphate + L-Glutamine (R00253, EC 6.3.1.2). Catalysed by glutamine synthetase: glnA (AB0F89_02040), glnA (AB0F89_02130).
L-Glutamine => Ammonia + L-Glutamate. L-Glutamine + H2O <=> L-Glutamate + Ammonia (R00256, EC 6.3.5.5). Catalysed by carbamoyl-phosphate synthase large subunit: carB (AB0F89_18215).
L-Glutamine => Carbamoyl phosphate. 2 ATP + L-Glutamine + HCO3- + H2O <=> 2 ADP + Orthophosphate + L-Glutamate + Carbamoyl phosphate (R00575, EC 6.3.5.5). Catalysed by carbamoyl-phosphate synthase large subunit: carB.
L-Glutamine => D-Glucosamine 6-phosphate. L-Glutamine + D-Fructose 6-phosphate <=> L-Glutamate + D-Glucosamine 6-phosphate (R00768, EC 2.6.1.16). Catalysed by glutamine---fructose-6-phosphate transaminase (isomerizing): glmS (AB0F89_10380).
L-Glutamine => 5-Phosphoribosylamine. 5-Phosphoribosylamine + Diphosphate + L-Glutamate <=> L-Glutamine + 5-Phospho-alpha-D-ribose 1-diphosphate + H2O (R01072, EC 2.4.2.14). Catalysed by amidophosphoribosyltransferase: purF (AB0F89_08585).
N6-(1,2-Dicarboxyethyl)-AMP => Fumarate. N6-(1,2-Dicarboxyethyl)-AMP <=> Fumarate + AMP (R01083, EC 4.3.2.2). Catalysed by adenylosuccinate lyase: purB (AB0F89_08425).
L-Aspartate => N-(L-Arginino)succinate. ATP + L-Citrulline + L-Aspartate <=> AMP + Diphosphate + N-(L-Arginino)succinate (R01954, EC 6.3.4.5). Catalysed by argininosuccinate synthase: argG (AB0F89_30115).
